DTMP biosynthesis via salvage pathway in Klebsiella michiganensis KCTC 1686

Class: Pyrimidine metabolism. Proteins placed by automatic annotation (unreviewed entries).

Sub-pathway: dTMP from thymine
Step 1 of 2: thymidine phosphorylase (EC 2.4.2.4); pyrimidine-nucleoside phosphorylase (EC 2.4.2.2). Genes: deoA (KOX_10310, A0A0H3H634)
  thymidine + phosphate = 2-deoxy-alpha-D-ribose 1-phosphate + thymine [RHEA:16037]
